Organism: Aegilops tauschii
Source: MapMan bin assignment (PLAZA 5.0)

Genes assigned to this bin (3):
- AET1Gv20471600
- AET7Gv20757000
- AET2Gv20868800

MapMan bin: Lipid metabolism > sphingolipid biosynthesis > sphingoid long-chain base kinase
Identifier: 5.4.8
Parent bin: Lipid metabolism > sphingolipid biosynthesis
